# Ribosome biogenesis in eukaryotes - Legionella longbeachae
KEGG pathway llo03008
Organism: Legionella longbeachae (Prokaryotes > Bacteria > other Gammaproteobacteria > Legionella)
Projected from a reference pathway through KEGG orthologs, so not all of it need apply to this organism.
Class: Genetic Information Processing > Translation

Ribosomes are the cellular factories responsible for making proteins. In eukaryotes, ribosome biogenesis involves the production and correct assembly of four rRNAs and about 80 ribosomal proteins. It requires hundreds of factors not present in the mature particle. In the absence of these proteins, ribosome biogenesis is stalled and cell growth is terminated even under optimal growth conditions. The primary pre-rRNA transcript is assembled into the 90S pre-ribosome, which contains both 40S and 60S assembly factors. Within this complex, the pre-rRNA is cleaved. pre-60S ribosomes are subjected to several sequential processing steps in the nucleoplasm involving numerous assembly intermediates before it is exported to the cytoplasm and matured into the 60S ribosomal subunit. The pre-40S ribosome is matured to the small ribosomal subunit in the cytoplasm by cleavage.

Genes:
- rnc (LLO_1279): putative ribonuclease III [K03685; EC 3.1.26.3]
- orn (LLO_0311): oligoribonuclease [K13288; EC 3.1.-.-]
